Lipid metabolism > lipid A biosynthesis > lipid-A-disaccharide synthase (LpxB)
Brachypodium distachyon, MapMan bin assignment (PLAZA 5.0)

Identifier: 5.6.4
Parent bin: Lipid metabolism > lipid A biosynthesis

Genes assigned to this bin (1):
- LOC100841534 (probable lipid-A-disaccharide synthase, mitochondrial)
